PTPRZ1
Organism: Ovis aries

Receptors in cell-cell communication lists:
1. CNTN1: listed by ConnectomeDB2025; inferred from the human pair; PMID 10103110, 20133774, 21969550, 7628014
2. CNTN2: listed by ConnectomeDB2025; inferred from the human pair; PMID 8663515